Pyridoxine 5'-phosphate biosynthesis in Rahnella woolbedingensis

Class: Cofactor biosynthesis. Proteins placed by automatic annotation (unreviewed entries).

Sub-pathway: pyridoxine 5'-phosphate from D-erythrose 4-phosphate
Step 1 of 5: erythrose-4-phosphate dehydrogenase (EC 1.2.1.72). Genes: epd (D6C13_17835, A0A419N5N6)
  D-erythrose 4-phosphate + NAD(+) + H2O = 4-phospho-D-erythronate + NADH + 2 H(+) [RHEA:12056]
Step 2 of 5: 4-phosphoerythronate dehydrogenase (EC 1.1.1.290). Genes: pdxB (D6C13_07255, A0A419NB56)
  4-phospho-D-erythronate + NAD(+) = (R)-3-hydroxy-2-oxo-4-phosphooxybutanoate + NADH + H(+) [RHEA:18829]
Step 3 of 5: phosphoserine transaminase (EC 2.6.1.52). Genes: serC (D6C13_03500, A0A419NE13)
  O-phospho-L-serine + 2-oxoglutarate = 3-phosphooxypyruvate + L-glutamate [RHEA:14329]
  4-(phosphooxy)-L-threonine + 2-oxoglutarate = (R)-3-hydroxy-2-oxo-4-phosphooxybutanoate + L-glutamate [RHEA:16573]
Step 3 of 5: phosphoserine transaminase (EC 2.6.1.52). Genes: serC (D6C13_10385, A0A419N9Q3)
  4-(phosphooxy)-L-threonine + 2-oxoglutarate = (R)-3-hydroxy-2-oxo-4-phosphooxybutanoate + L-glutamate [RHEA:16573]
  O-phospho-L-serine + 2-oxoglutarate = 3-phosphooxypyruvate + L-glutamate [RHEA:14329]
Step 4 of 5: 4-hydroxythreonine-4-phosphate dehydrogenase (EC 1.1.1.262). Genes: pdxA (D6C13_09255, A0A419NAJ7)
  4-(phosphooxy)-L-threonine + NAD(+) = 3-amino-2-oxopropyl phosphate + CO2 + NADH [RHEA:32275]
Step 5 of 5: pyridoxine 5'-phosphate synthase (EC 2.6.99.2). Genes: pdxJ (D6C13_15425, A0A419N7D3)
  3-amino-2-oxopropyl phosphate + 1-deoxy-D-xylulose 5-phosphate = pyridoxine 5'-phosphate + phosphate + 2 H2O + H(+) [RHEA:15265]
